One subsystem of EMBL GEMs Chlorobium chlorochromatii CaD3, a genome-scale metabolic model of Chlorobium chlorochromatii CaD3: 19 reactions and 8 genes.
The model file names no subsystems; reactions are grouped by the subsystem or pathway that their identifiers have in BiGG, VMH, KEGG or MetaCyc, so a group may be only a fragment of its pathway.

reaction | equation | compartment | EC | gene rule | PMID
Homoserine O trans acetylase | Acetyl-CoA + L-Homoserine <=> CoA + O Acetyl L homoserine | cytosol | 2.3.1.31 | WP_011362282.1 or WP_041466498.1 | -
O acetylhomoserine  thiol  lyase | Hydrogen sulfide + O Acetyl L homoserine => Acetate + H+ + L-Homocysteine | cytosol | 2.5.1.49 | WP_011362282.1 or WP_011362289.1 | -
Adenosylhomocysteinase | S-Adenosyl-L-homocysteine + H2O <=> Adenosine + L-Homocysteine | cytosol | 3.3.1.1 | WP_011362566.1 | -
Cystathionine beta synthase | L-Homocysteine + L-Serine => L-Cystathionine + H2O | cytosol | 4.2.1.22 | WP_011362649.1 | -
Cystathionine g lyase | L-Cystathionine + H2O => 2-Oxobutanoate + L-Cysteine + Ammonium | cytosol | 4.4.1.1 | WP_011362289.1 | -
Metb1 | L-Cysteine + O Acetyl L homoserine => Acetate + L-Cystathionine + H+ | cytosol | 2.5.1.48 | WP_011362289.1 | -
Cystathionine b-lyase | L-Cystathionine + H2O => L-Homocysteine + Ammonium + Pyruvate | cytosol | 4.4.1.8 | WP_011362289.1 | -
Methionine synthase | 5-Methyltetrahydrofolate + L-Homocysteine => H+ + L-Methionine + 5,6,7,8-Tetrahydrofolate | cytosol | 2.1.1.13 | WP_041466561.1 | -
Methionine adenosyltransferase | ATP + H2O + L-Methionine => S-Adenosyl-L-methionine + Phosphate + Diphosphate | cytosol | 2.5.1.6 | WP_011362565.1 | -
Cytosine 5 methyltransferase | S-Adenosyl-L-methionine + Cytosine <=> S-Adenosyl-L-homocysteine + H+ + 5-Methylcytosine | cytosol | 2.1.1.37 | - | -
Methionine oxidation (spontaneous) | Hydrogen peroxide + L-Methionine => H2O + L-Methionine Sulfoxide | cytosol | - | none (spontaneous) | -
L-methionine-S-oxide reductase | L-Methionine Sulfoxide + Reduced thioredoxin => H2O + L-Methionine + Oxidized thioredoxin | cytosol | 1.8.4.14 | WP_011361991.1 | -
Methionine oxidation 2 (spontaneous) | Hydrogen peroxide + L-Methionine => H2O + L-methionine-R-sulfoxide | cytosol | - | none (spontaneous) | -
L-methionine-R-sulfoxide reductase | L-methionine-R-sulfoxide + Reduced thioredoxin => H2O + L-Methionine + Oxidized thioredoxin | cytosol | 1.8.4.14 | WP_011361991.1 | -
METS | 5-Methyltetrahydrofolate + L-Homocysteine => L-Methionine + 5,6,7,8-Tetrahydrofolate | cytosol | 2.1.1.13 | WP_041466561.1 | -
O-succinylhomoserine lyase (L-cysteine) | L-Cysteine + O-Succinyl-L-homoserine => L-Cystathionine + H+ + Succinate | cytosol | 2.5.1.48 | WP_011362282.1 or WP_011362289.1 | -
Homoserine O-succinyltransferase | L-Homoserine + Succinyl-CoA => CoA + O-Succinyl-L-homoserine | cytosol | 2.3.1.46 | - | -
O-succinylhomoserine lyase (H2S) | Hydrogen sulfide + O-Succinyl-L-homoserine => H+ + L-Homocysteine + Succinate | cytosol | 2.5.1.48 | WP_011362282.1 or WP_011362289.1 | -
O succinylhomoserine lyase  elimination   reversible | H2O + O-Succinyl-L-homoserine => 2-Oxobutanoate + H+ + Ammonium + Succinate | cytosol | 4.2.99.9 | WP_011362289.1 | -

Subsystem: Methionine Metabolism